Pyridoxine 5'-phosphate biosynthesis in Mycobacterium helveticum

Class: Cofactor biosynthesis. Proteins placed by automatic annotation (unreviewed entries).

Sub-pathway: pyridoxine 5'-phosphate from D-erythrose 4-phosphate
Step 3 of 5: phosphoserine transaminase (EC 2.6.1.52). Genes: serC (FPZ47_11125, A0A557XUV1)
  O-phospho-L-serine + 2-oxoglutarate = 3-phosphooxypyruvate + L-glutamate [RHEA:14329]
  4-(phosphooxy)-L-threonine + 2-oxoglutarate = (R)-3-hydroxy-2-oxo-4-phosphooxybutanoate + L-glutamate [RHEA:16573]
